# Mismatch repair - Lynx rufus (bobcat)
KEGG pathway lruf03430
Organism: Lynx rufus (bobcat) (Eukaryotes > Animals > Mammals > Carnivora)
Genes are placed on KEGG's reference pathway by orthology. The organism may not use every step.
Class: Genetic Information Processing > Replication and repair

DNA mismatch repair (MMR) is a highly conserved biological pathway that plays a key role in maintaining genomic stability. MMR corrects DNA mismatches generated during DNA replication, thereby preventing mutations from becoming permanent in dividing cells. MMR also suppresses homologous recombination and was recently shown to play a role in DNA damage signaling. Defects in MMR are associated with genome-wide instability, predisposition to certain types of cancer including HNPCC, resistance to certain chemotherapeutic agents, and abnormalities in meiosis and sterility in mammalian systems. The Escherichia coli MMR pathway has been extensively studied and is well characterized. In E. coli, the mismatch-activated MutS-MutL-ATP complex licenses MutH to incise the nearest unmethylated GATC sequence. UvrD and an exonuclease generate a gap. This gap is filled by pol III and DNA ligase. The GATC sites are then methylated by Dam. Several human MMR proteins have been identified based on their homology to E. coli MMR proteins. These include human homologs of MutS and MutL. Although E. coli MutS and MutL proteins are homodimers, human MutS and MutL homologs are heterodimers. The role of hemimethylated dGATC sites as a signal for strand discrimination is not conserved from E. coli to human. Human MMR is presumed to be nick-directed in vivo, and is thought to discriminate daughter and template strands using a strand-specific nick.

Genes:
* POLD1 (124510875): DNA polymerase delta catalytic subunit isoform X1 [K02327; EC 2.7.7.7]
* POLD2 (124524784): DNA polymerase delta subunit 2 [K02328]
* SSBP1 (124524497): single-stranded DNA-binding protein, mitochondrial isoform X1 [K03111]
* POLD3 (124505034): DNA polymerase delta subunit 3 isoform X1 [K03504]
* POLD4 (124505020): DNA polymerase delta subunit 4 [K03505]
* PCNA (124503991): proliferating cell nuclear antigen [K04802]
* RPA1 (124512958): replication protein A 70 kDa DNA-binding subunit isoform X1 [K07466]
* MLH1 (124526785): DNA mismatch repair protein Mlh1 [K08734]
* MSH2 (124504069): DNA mismatch repair protein Msh2 [K08735]
* MSH3 (124518549): DNA mismatch repair protein Msh3-like [K08736]
* MSH6 (124503151): DNA mismatch repair protein Msh6 [K08737]
* MLH3 (124512638): DNA mismatch repair protein Mlh3-like isoform X1 [K08739]
* RPA2 (124514113): replication protein A 32 kDa subunit isoform X1 [K10739]
* RPA3 (124524788): replication protein A 14 kDa subunit [K10740]
* EXO1 (124510266): exonuclease 1-like [K10746; EC 3.1.-.-]
* LIG1 (124510957): DNA ligase 1 isoform X1 [K10747; EC 6.5.1.1, 6.5.1.6, 6.5.1.7]
* RFC1 (124519911): replication factor C subunit 1 [K10754]
* RFC2 (124519209): replication factor C subunit 2 [K10755]
* RFC4 (124526309): replication factor C subunit 4 isoform X1 [K10755]
* RFC3 (124511491): replication factor C subunit 3 [K10756]
* RFC5 (124518204): replication factor C subunit 5 [K10756]
* PMS2 (124519138): mismatch repair endonuclease PMS2-like isoform X1 [K10858]
